Organism: Quercus lobata
Source: MapMan bin assignment (PLAZA 5.0)

Genes assigned to this bin (1):
- LOC115960937 (altered inheritance rate of mitochondria protein 25-like)

MapMan bin: Lipid metabolism > lipid trafficking > endoplasmic reticulum-plastid lipid transfer > phospholipid transverse translocation > phospholipid scramblase
Identifier: 5.8.2.1.2
Parent bin: Lipid metabolism > lipid trafficking > endoplasmic reticulum-plastid lipid transfer > phospholipid transverse translocation
